# DNA damage response > homologous recombination repair (HR) > single-strand annealing (SSA) pathway > protein factor (XRCC2)

Organism: Amborella trichopoda
Source: MapMan bin assignment (PLAZA 5.0)

Genes assigned to this bin (1):
- ATR0584G209

Identifier: 14.3.8.3
Parent bin: DNA damage response > homologous recombination repair (HR) > single-strand annealing (SSA) pathway
